Phosphatidylglycerol biosynthesis in Leptocoma aspasia

Class: Phospholipid metabolism. Proteins placed by automatic annotation (unreviewed entries).

Sub-pathway: phosphatidylglycerol from CDP-diacylglycerol
Step 1 of 2: CDP-diacylglycerol--glycerol-3-phosphate 1-phosphatidyltransferase (EC 2.7.8.5). Genes: Pgs1 (LEPASP_R05684, A0A7L0VG49)
  a CDP-1,2-diacyl-sn-glycerol + sn-glycerol 3-phosphate = a 1,2-diacyl-sn-glycero-3-phospho-(1'-sn-glycero-3'-phosphate) + CMP + H(+) [RHEA:12593]
